Organism: Medicago truncatula. PlantSEED functional roles with their genes and reactions; genes were assigned by protein similarity to curated Arabidopsis enzymes.

Phenylalanine ammonia-lyase (EC 4.3.1.24)
  genes: Medtr2g094960.1, Medtr1g094780.1, Medtr7g101395.1, Medtr1g064090.1, Medtr2g095010.1, Medtr5g098720.1, Medtr7g101425.1
  L-Phenylalanine <=> NH3 + (E)-Cinnamate
  L-Tyrosine => NH3 + 4-Coumarate
Trans-cinnamate 4-monooxygenase (EC 1.14.13.11)
  genes: Medtr5g075450.1, Medtr1g111240.1
  NADPH + O2 + H+ + (E)-Cinnamate => H2O + NADP + 4-Coumarate
4-coumarate--CoA ligase (EC 6.2.1.12)
  genes: Medtr2g105570.1, Medtr4g057755.1, Medtr4g005750.1, Medtr4g128337.1, Medtr5g007640.1
  ATP + CoA + Ferulate <=> PPi + AMP + Feruloyl-CoA
  ATP + CoA + Caffeate <=> PPi + AMP + Caffeoyl-CoA
  ATP + CoA + 4-Coumarate <=> PPi + AMP + 4-Coumaroyl-CoA
  ATP + CoA + (E)-Cinnamate <=> PPi + AMP + Cinnamoyl-CoA
Chalcone synthase (EC 2.3.1.74)
  genes: Medtr7g016780.1, Medtr1g098140.1, Medtr5g007717.1, Medtr3g083920.1, Medtr7g016720.1, Medtr5g007713.1, Medtr5g007730.1, Medtr3g088675.1, Medtr7g016700.1, Medtr1g097910.1, Medtr7g084300.1, Medtr7g113405.1, Medtr2g058470.1, Medtr7g016800.1, Medtr5g007723.1, Medtr1g097935.1, Medtr5g007770.1, Medtr3g088670.1, Medtr3g086260.1, Medtr5g007760.1, Medtr3g083910.1, Medtr7g016820.1, Medtr5g007740.1
  3 H+ + 3 Malonyl-CoA + 4-Coumaroyl-CoA => 4 CoA + 3 CO2 + Isosalipurpol
Caffeoyl-CoA O-methyltransferase (EC 2.1.1.104)
  genes: Medtr4g094812.1, Medtr4g094925.1, Medtr4g085590.1, Medtr4g094815.1, Medtr4g094898.1, Medtr4g094368.1, Medtr8g101900.1, Medtr8g021225.1, Medtr6g091680.2
  S-Adenosyl-L-methionine + Caffeoyl-CoA <=> S-Adenosyl-homocysteine + H+ + Feruloyl-CoA
Tyramine N-feruloyltransferase (EC 2.3.1.110)
  genes: Medtr1g049370.1
  Feruloyl-CoA + Tyramine <=> CoA + H+ + N-Feruloyltyramine
Extradiol ring-cleavage dioxygenase [caffealdehyde, other] (EC 1.13.-.-)
  genes: Medtr6g064960.1, Medtr1g077030.1, Medtr6g036660.1
  O2 + L-Dopa => H+ + 4-(L-Alanin-3-yl)-2-hydroxy-cis,cis-muconate 6-semialdehyde
Flavonoid 3'-monooxygenase (EC 1.14.13.21)
  genes: Medtr3g024520.1, Medtr5g070920.1, Medtr5g014850.1, Medtr3g436540.1, Medtr3g436390.1, Medtr3g025250.1, Medtr3g025260.1, Medtr8g091690.1, Medtr4g109470.1, Medtr8g020940.1, Medtr3g025230.1, Medtr8g020950.1
  NADPH + O2 + H+ + Naringenin => H2O + NADP + Eriodictyol
  NADPH + O2 + H+ + Naringenin => H2O + NADP + Eriodictyol
Cinnamyl alcohol dehydrogenase/reductase (EC 1.1.1.195)
  genes: Medtr2g009820.1, Medtr2g009810.1, Medtr8g092630.1, Medtr1g025950.1, Medtr1g107425.1, Medtr5g031430.1, Medtr5g031305.1, Medtr5g031210.1, Medtr5g031190.1, Medtr5g031300.1, Medtr5g031230.1, Medtr4g115300.1, Medtr5g031390.1, Medtr5g031360.1, Medtr5g031310.1, Medtr5g031250.1, Medtr8g068190.1, Medtr5g031180.1
  NADP + Coniferol <=> NADPH + H+ + Ferulaldehyde
  NADPH + H+ + p-Coumaraldehyde <=> NADP + p-Coumaryl alcohol
  NADPH + H+ + Sinapaldehyde <=> NADP + Sinapyl alcohol
Cinnamoyl-CoA reductase (EC 1.2.1.44)
  genes: Medtr2g104960.1, Medtr4g006940.1
  NADPH + H+ + 4-Coumaroyl-CoA <=> NADP + CoA + p-Coumaraldehyde
  NADP + CoA + Ferulaldehyde <=> NADPH + H+ + Feruloyl-CoA
Coniferyl-alcohol and sinapyl-alcohol glucosyltransferase (EC 2.4.1.111)
  genes: Medtr5g019580.2
  UDP-glucose + Dihydroconiferyl alcohol => UDP + H+ + dihydroconiferyl alcohol glucoside
  UDP-glucose + Sinapaldehyde => UDP + H+ + sinapaldehyde glucoside
  UDP-glucose + Ferulaldehyde => UDP + H+ + coniferaldehyde glucoside
  UDP-glucose + Sinapyl alcohol => UDP + H+ + Syringin
  UDP-glucose + Coniferol => UDP + H+ + Coniferin
Shikimate O-hydroxycinnamoyltransferase (EC 2.3.1.133)
  genes: Medtr4g007470.1, Medtr7g085990.1, Medtr2g064495.1, Medtr4g007540.2, Medtr2g105330.1, Medtr7g085970.1, Medtr6g034485.1, Medtr8g075740.1, Medtr7g085930.1, Medtr8g075610.1
  Quinate + Caffeoyl-CoA <=> CoA + Chlorogenate
  4-Coumaroyl-CoA + Shikimate <=> CoA + 4-Coumaroylshikimate
  CoA + caffeoylshikimate <=> Caffeoyl-CoA + Shikimate
  CoA + p-Coumaroyl quinic acid => 4-Coumaroyl-CoA + Quinate
Peroxidase (EC 1.11.1.7)
  genes: Medtr3g105790.1, Medtr7g026990.1, Medtr5g074970.1, Medtr3g072210.1, Medtr1g098320.1, Medtr6g043240.1, Medtr6g043280.1, Medtr6g043460.1, Medtr5g058120.1, Medtr4g095450.1, Medtr8g075100.1, Medtr1g025980.1, Medtr5g022870.1, Medtr7g072490.1, Medtr5g016010.1, Medtr1g101830.1, Medtr4g127670.1, Medtr1g009750.1, Medtr3g462850.1, Medtr5g049280.1, Medtr4g074995.1, Medtr5g074770.1, Medtr4g074980.1, Medtr4g083710.1, Medtr4g074990.1, Medtr7g107520.1, Medtr1g086320.1, Medtr4g046713.1, Medtr2g088770.1, Medtr7g107500.1, Medtr6g071110.1, Medtr0155s0040.1, Medtr1g077000.1, Medtr2g067310.1, Medtr1g086490.1, Medtr2g008710.1, Medtr2g008730.1, Medtr2g029910.1, Medtr2g029860.1, Medtr7g086790.1, Medtr2g008160.1, Medtr2g029815.1, Medtr2g029820.1, Medtr4g114210.1, Medtr3g094670.1, Medtr5g074710.1, Medtr4g029200.1, Medtr7g072480.1, Medtr2g084020.1, Medtr5g074740.1, Medtr5g074860.1, Medtr4g029170.1, Medtr2g084000.1, Medtr5g074760.1, Medtr3g094630.1, Medtr2g084090.1, Medtr3g466180.1, Medtr2g084110.1, Medtr3g072190.1, Medtr3g094650.1, Medtr4g029190.1, Medtr5g083860.1, Medtr3g466200.1, Medtr3g467600.1, Medtr3g086710.1, Medtr4g029180.1, Medtr7g072510.1, Medtr3g072260.1, Medtr2g084080.1, Medtr2g084010.1, Medtr1g115900.1, Medtr5g074700.1, Medtr5g014100.1, Medtr4g031040.1, Medtr7g086810.1, Medtr5g033470.1, Medtr6g027440.1, Medtr5g017850.1, Medtr5g017860.1, Medtr5g021060.1, Medtr8g076820.1, Medtr1g089005.1, Medtr2g067450.1, Medtr3g092990.1, Medtr2g078560.1, Medtr2g077980.1, Medtr2g067440.1, Medtr7g029030.1, Medtr2g029800.1, Medtr2g029740.1, Medtr2g029830.1, Medtr2g028980.1, Medtr2g029750.1, Medtr2g029880.1, Medtr1g022970.1, Medtr1g054205.1, Medtr2g029730.1, Medtr2g029560.1, Medtr7g093370.1, Medtr2g029930.1, Medtr2g029850.1, Medtr4g125940.1, Medtr2g040000.1, Medtr4g122640.1, Medtr7g086820.1, Medtr7g086870.1, Medtr1g038680.1, Medtr7g086785.1, Medtr2g078000.1
  H2O2 + Phenolic-Donors <=> 2 H2O + 2 Phenoxyl-rad-of-phenolic-donors
Ferulate-5-hydroxylase (EC 1.14.13.-)
  genes: Medtr4g071710.1, Medtr4g471620.1, Medtr8g076290.1, Medtr5g021390.1
  NADPH + O2 + H+ + Ferulaldehyde => H2O + NADP + 5-Hydroxyconiferaldehyde
  NADPH + O2 + H+ + Ferulate => H2O + NADP + 5-Hydroxyferulate

PlantSEED subsystem: Lignin biosynthesis.
Class: Cell wall
MetaCyc pathways covered: coniferin metabolism; free phenylpropanoid acid biosynthesis; phenylpropanoid biosynthesis; monolignol glucosides biosynthesis